One subsystem of EMBL GEMs Halodesulfovibrio aestuarii DSM 10141, a genome-scale metabolic model of Halodesulfovibrio aestuarii DSM 10141: 10 reactions and 8 genes.
The model file names no subsystems; reactions are grouped by the subsystem or pathway that their identifiers have in BiGG, VMH, KEGG or MetaCyc, so a group may be only a fragment of its pathway.

reaction | equation | compartment | EC | gene rule | PMID
Sedoheptulose 1,7-bisphosphate D-glyceraldehyde-3-phosphate-lyase | Sedoheptulose 1,7-bisphosphate ⇌ Dihydroxyacetone phosphate + D-Erythrose 4-phosphate | cytosol | 4.1.2.13 | - | -
Transaldolase | Glyceraldehyde 3-phosphate + Sedoheptulose 7-phosphate ⇌ D-Erythrose 4-phosphate + D-Fructose 6-phosphate | cytosol | 2.2.1.2 | WP_027361132.1 | -
Transketolase | D-Erythrose 4-phosphate + D-Xylulose 5-phosphate ⇌ D-Fructose 6-phosphate + Glyceraldehyde 3-phosphate | cytosol | 2.2.1.1 | WP_027361787.1 | -
Transketolase | Alpha-D-Ribose 5-phosphate + D-Xylulose 5-phosphate ⇌ Glyceraldehyde 3-phosphate + Sedoheptulose 7-phosphate | cytosol | 2.2.1.1 | WP_027361787.1 | -
Glucose 6-phosphate dehydrogenase | D-Glucose 6-phosphate + NADP+ ⇌ 6-phospho-D-glucono-1,5-lactone + H+ + NADPH | cytosol | 1.1.1.49 | WP_027361944.1 | -
6-phosphogluconolactonase | 6-phospho-D-glucono-1,5-lactone + H2O → 6-Phospho-D-gluconate + H+ | cytosol | 3.1.1.31 | WP_027361190.1 | -
Phosphogluconate dehydrogenase | 6-Phospho-D-gluconate + NADP+ → CO2 + NADPH + D-Ribulose 5-phosphate | cytosol | 1.1.1.44 | WP_027361945.1 | -
Ribulose 5-phosphate 3-epimerase | D-Ribulose 5-phosphate ⇌ D-Xylulose 5-phosphate | cytosol | 5.1.3.1 | WP_019999710.1 | -
Ribose-5-phosphate isomerase | Alpha-D-Ribose 5-phosphate ⇌ D-Ribulose 5-phosphate | cytosol | 5.3.1.6 | WP_027360987.1 | -
Sedoheptulose-bisphosphatase | H2O + Sedoheptulose 1,7-bisphosphate → Phosphate + Sedoheptulose 7-phosphate | cytosol | 3.1.3.37 | WP_027360968.1 | -

Genes: WP_027361944.1, WP_027361945.1, WP_027361190.1, WP_019999710.1, WP_027360987.1, WP_027360968.1, WP_027361132.1, WP_027361787.1

Subsystem: Pentose phosphate pathway